Organism: Flexibacter flexilis DSM 6793. Proteins placed by automatic annotation (unreviewed entries).

Member: 6-carboxytetrahydropterin synthase (EC 4.1.2.50). Genes: SAMN05421780_107196 (A0A1I1L2T2), SAMN05421780_1164 (A0A1I1NK86)
  7,8-dihydroneopterin 3'-triphosphate + H2O = 6-carboxy-5,6,7,8-tetrahydropterin + triphosphate + acetaldehyde + 2 H(+) [RHEA:27966]
Member: 7-carboxy-7-deazaguanine synthase (EC 4.3.99.3). Genes: queE (SAMN05421780_104106, A0A1I1HV95)
  6-carboxy-5,6,7,8-tetrahydropterin + H(+) = 7-carboxy-7-carbaguanine + NH4(+) [RHEA:27974]

Pathway: 7-cyano-7-deazaguanine biosynthesis (purine metabolism) in Flexibacter flexilis DSM 6793.
